G1/S transition

Organism: Brassica napus
Source: Plant Reactome R-BNA-9640887

Inferred computationally, by protein orthology, from the curated rice pathway; names of forms and residue numbers follow that pathway's proteins.

Parent pathway: Mitosis
Contains the pathways:
- Assembly of pre-replication complex (followed by: Activation of pre-replication complex)
- Activation of pre-replication complex

Steps in order:

(1) Activation of E2F:DP complex
DP:E2F:RBR => DP:E2F + Homologues of Phospho-RBR1
Compartment: nucleoplasm
Catalyst: Phospho-CDKA:CycD, cyclin-dependent protein serine/threonine kinase activity (EC 2.7.11.22)
Where:
  DP:E2F:RBR = complex of Homologues of DP transcription factor, Homologues of E2F1, Homologues of RBR1
  Homologues of DP transcription factor = any of LOC106428987, GSBRNA2T00032375001, GSBRNA2T00069548001, LOC106377140
  Homologues of E2F1 = any of GSBRNA2T00132443001, GSBRNA2T00077252001, GSBRNA2T00154124001, LOC106386951, GSBRNA2T00117117001, LOC106438374, GSBRNA2T00148871001, LOC106392698, GSBRNA2T00141838001
  Homologues of RBR1 = any of LOC106452394, LOC106351903, GSBRNA2T00074322001, LOC106400756, LOC106353083, GSBRNA2T00007396001
  DP:E2F = complex of Homologues of DP transcription factor, Homologues of E2F1
  Homologues of Phospho-RBR1 = any of phospho-GSBRNA2T00000201001 (LOC106452394), phospho-GSBRNA2T00096989001 (LOC106351903), phospho-GSBRNA2T00074322001, phospho-GSBRNA2T00110646001 (LOC106400756), phospho-GSBRNA2T00111526001 (LOC106353083), phospho-GSBRNA2T00007396001
  phospho-GSBRNA2T00000201001 (LOC106452394): with phosphorylated residue
  phospho-GSBRNA2T00096989001 (LOC106351903): with phosphorylated residue
  phospho-GSBRNA2T00074322001: with phosphorylated residue
  phospho-GSBRNA2T00110646001 (LOC106400756): with phosphorylated residue
  phospho-GSBRNA2T00111526001 (LOC106353083): with phosphorylated residue
  phospho-GSBRNA2T00007396001: with phosphorylated residue
  Phospho-CDKA:CycD = complex of CycD, Homologues of Phospho-CDKA-1
  CycD = any of Homologues of CycD2-1, Homologues of CycD3-2, Homologues of CycD4-1
  Homologues of CycD2-1 = any of GSBRNA2T00059631001, GSBRNA2T00027911001, LOC125574856, GSBRNA2T00049727001
  Homologues of CycD3-2 = any of GSBRNA2T00022591001, LOC106409485, LOC106444303, GSBRNA2T00121292001, LOC106382430, GSBRNA2T00126623001, LOC106402828, LOC106394545, LOC106438575, LOC106448018, LOC106436714, LOC106366793, LOC106441137, LOC106390877
  Homologues of CycD4-1 = any of GSBRNA2T00055795001, GSBRNA2T00032875001, GSBRNA2T00149744001, GSBRNA2T00079303001, GSBRNA2T00134805001, LOC106370674, GSBRNA2T00127442001, GSBRNA2T00078188001, GSBRNA2T00064773001, LOC106403058, GSBRNA2T00000737001, GSBRNA2T00014588001
  Homologues of Phospho-CDKA-1 = any of phospho-GSBRNA2T00138535001, phospho-GSBRNA2T00126016001, phospho-GSBRNA2T00052280001 (LOC106430818), phospho-GSBRNA2T00145886001, phospho-GSBRNA2T00064301001, phospho-GSBRNA2T00121668001
  phospho-GSBRNA2T00138535001: with phosphorylated residue
  phospho-GSBRNA2T00126016001: with phosphorylated residue
  phospho-GSBRNA2T00052280001 (LOC106430818): with phosphorylated residue
  phospho-GSBRNA2T00145886001: with phosphorylated residue
  phospho-GSBRNA2T00064301001: with phosphorylated residue
  phospho-GSBRNA2T00121668001: with phosphorylated residue

Genes (sub-pathways included) (131): GSBRNA2T00000737001, GSBRNA2T00001916001, GSBRNA2T00007396001, GSBRNA2T00014588001, GSBRNA2T00020010001, GSBRNA2T00021568001, GSBRNA2T00022294001, GSBRNA2T00022591001, GSBRNA2T00024840001, GSBRNA2T00027911001, GSBRNA2T00030790001, GSBRNA2T00032090001, GSBRNA2T00032375001, GSBRNA2T00032875001, GSBRNA2T00041200001, GSBRNA2T00047255001, GSBRNA2T00049727001, GSBRNA2T00055795001, GSBRNA2T00059631001, GSBRNA2T00059834001, GSBRNA2T00061980001, GSBRNA2T00063471001, GSBRNA2T00063549001, GSBRNA2T00063884001, GSBRNA2T00064301001, GSBRNA2T00064773001, GSBRNA2T00069199001, GSBRNA2T00069548001, GSBRNA2T00069604001, GSBRNA2T00070428001, GSBRNA2T00072115001, GSBRNA2T00074322001, GSBRNA2T00077252001, GSBRNA2T00078188001, GSBRNA2T00079303001, GSBRNA2T00083988001, GSBRNA2T00084256001, GSBRNA2T00084867001, GSBRNA2T00090643001, GSBRNA2T00091863001, GSBRNA2T00093510001, GSBRNA2T00098847001, GSBRNA2T00100509001, GSBRNA2T00103909001, GSBRNA2T00107793001, GSBRNA2T00112439001, GSBRNA2T00113328001, GSBRNA2T00113583001, GSBRNA2T00116957001, GSBRNA2T00117117001, GSBRNA2T00121292001, GSBRNA2T00121668001, GSBRNA2T00122870001, GSBRNA2T00123437001, GSBRNA2T00124421001, GSBRNA2T00126016001, GSBRNA2T00126623001, GSBRNA2T00127442001, GSBRNA2T00128193001, GSBRNA2T00131349001, GSBRNA2T00132443001, GSBRNA2T00134805001, GSBRNA2T00138535001, GSBRNA2T00138868001, GSBRNA2T00141838001, GSBRNA2T00145886001, GSBRNA2T00146517001, GSBRNA2T00146776001, GSBRNA2T00147881001, GSBRNA2T00148871001, GSBRNA2T00149744001, GSBRNA2T00154124001, GSBRNA2T00155002001, GSBRNA2T00155866001, LOC106351903, LOC106353083, LOC106361804, LOC106365940, LOC106366066, LOC106366118, LOC106366793, LOC106370674, LOC106371990, LOC106375627, LOC106377140, LOC106380975, LOC106381587, LOC106382189, LOC106382430, LOC106384991, LOC106386951, LOC106388802, LOC106389427, LOC106389512, LOC106390877, LOC106391223, LOC106391989, LOC106392198, LOC106392698, LOC106394545, LOC106396044, LOC106400756, LOC106402299, LOC106402828, LOC106403058, LOC106407159, LOC106409146, LOC106409485, LOC106426657, LOC106428987, LOC106429437, LOC106429754, LOC106430464, LOC106430818, LOC106436714, LOC106436793, LOC106438374, LOC106438575, LOC106438659, LOC106439842, LOC106441137, LOC106441955, LOC106444303, LOC106447406, LOC106448018, LOC106449922, LOC106449932, LOC106452394, LOC111200114, LOC111204455, LOC125574856